Pathway: Neuroactive ligand signaling - Grus americana (Whooping crane)
KEGG pathway game04082
Organism: Grus americana (Whooping crane) (Eukaryotes > Animals > Birds > other Neoaves)
Genes are placed on KEGG's reference pathway by orthology. The organism may not use every step.
Only part of this genome's gene assignments is listed here.
Class: Environmental Information Processing > Signaling molecules and interaction

Interactions and regulation (reference wiring, genes placed by orthology)
  L-Glutamate is linked to GRM5, GRM2 group (GRM2, GRM3, GRM4, GRM7, GRM8, 129201141 [GRM6]), GRIN3A group (GRIN3A, GRIN3B, GRIN1, GRIN2A, GRIN2C), GRIA1 group (GRIA1, GRIA2, GRIA3, GRIA4), GRIK1 group (GRIK1, GRIK2, GRIK3, GRIK4) and SLC1A2 group (SLC1A2, SLC1A3, SLC1A7, 129197120 [SLC1A6], 129197227 [SLC1A7]) (relation type not given).
  GRM5 activates 129199427 [GNAQ] and GNAS.
  129199427 [GNAQ] activates PLCB1/PLCB4/PLCB2.
  PLCB1/PLCB4/PLCB2 is linked to PRKCA/PRKCB via Diacylglycerol.
  GNAS activates ADCY1 group (ADCY1, ADCY2, ADCY3, ADCY5, ADCY6, ADCY7, ADCY8, ADCY9).
  ADCY1 group is linked to PRKACB via 3',5'-Cyclic AMP.
  GRM2 group activates GNB5 group (GNB5, GNAI3, GNAI1, GNAI2, GNAO1, GNB1, GNG4, GNG5, GNG7, GNG10, GNGT2, GNG12, 129202060 [GNG11]).
  GNB5 group inhibits ADCY2 group (ADCY1, ADCY2, ADCY3, ADCY5, ADCY6, ADCY7, ADCY8, ADCY9, GABRR3, GABRR1, GABRR2, 129200313 [GABRR]).
  Calcium cation/Sodium cation is linked to GRIN3A group (relation type not given).
  Sodium cation is linked to GRIA1 group (relation type not given).
  L-Adrenaline/L-Noradrenaline is linked to ADRA1D/ADRA1B/ADRA1A, ADRB1/ADRB2, ADRA2A/ADRA2B/ADRA2C and SLC6A2 (relation type not given).
  ADRA1D/ADRA1B/ADRA1A activates GNA11/129199427 [GNAQ].
  GNA11/129199427 [GNAQ] activates PLCB1/PLCB4/PLCB2.
  ADRA2A/ADRA2B/ADRA2C activates GNB5 group.
  GNB5 group inhibits ADCY1 group.
  ADRB1/ADRB2 activates GNAS.
  L-Adrenaline/L-Noradrenaline is linked to SLC18A1/SLC18A2 (relation type not given).
  Sodium cation/Calcium cation is linked to GRIK1 group (relation type not given).
  L-Glutamate is linked to SLC17A6/SLC17A8 (relation type not given).
  Histamine is linked to HRH1, HRH2/129206128 [HRH2] and 129212351 [HRH3] (relation type not given).
  129212351 [HRH3] activates GNB5 group.
  HRH2/129206128 [HRH2] activates GNAS.
  HRH1 activates GNA11/129199427 [GNAQ].
  Histamine is linked to SLC18A1/SLC18A2 (relation type not given).
  4-Aminobutanoate is linked to GABBR1/GABBR2, GABRR3 group (GABRR3, GABRR1, GABRR2, GABRA5, GABRA4, GABRA2, GABRA3, GABRA1, GABRA6, GABRB3, GABRB1, GABRB2, GABRD, GABRG3, GABRG1, GABRG2, GABRP, GABRQ, 129200313 [GABRR], 129208854 [GABRP]) and SLC6A11/SLC6A12/129203222 [SLC6A13] (relation type not given).
  GABBR1/GABBR2 activates GNB5 group.
  Glycine is linked to GLRA1/GLRA3 and SLC6A5/SLC6A9 (relation type not given).
  Cl- is linked to GLRA1/GLRA3 (relation type not given).
  4-Aminobutanoate is linked to SLC32A1/129204085 [SLC32A] (relation type not given).
  ATP/ADP/UTP is linked to P2RY1 group (P2RY1, P2RY2, P2RY4, 129211912 [P2RY1]) (relation type not given).
  P2RY1 group activates GNA11/129199427 [GNAQ].
  Acetylcholine is linked to CHRM3/CHRM5, CHRM2/CHRM4 and CHRNA3 group (CHRNA3, CHRNA4, CHRNA7, CHRNB2, CHRNB4, CHRNA6, 129199621 [CHRNA7]) (relation type not given).
  CHRM2/CHRM4 activates GNB5 group.
  CHRM3/CHRM5 activates GNA11/129199427 [GNAQ].
  Glycine is linked to SLC32A1/129204085 [SLC32A] (relation type not given).
  ADP/UDP-glucose is linked to P2RY13/P2RY12 (relation type not given).
  P2RY13/P2RY12 activates GNB5 group.
  ATP is linked to P2RX3 group (P2RX3, P2RX5, P2RX6, 129213685 [P2RX4]) (relation type not given).
  ATP is linked to ADORA1 (relation type not given).
  ADORA1 activates GNAS.
  Adenosine is linked to ADORA2A/ADORA2B (relation type not given).
  ADORA2A/ADORA2B activates GNB5 group.
  Sodium cation/Calcium cation is linked to P2RX3 group (relation type not given).
  ACHE is linked to CHAT via Choline.
  CHAT is linked to SLC18A3 via Acetylcholine.
  Sodium cation/Calcium cation is linked to CHRNA3 group (relation type not given).
  POMC activates MC3R/MC4R.
  MC3R/MC4R activates GNAS.
  Dopamine is linked to DRD1 and DRD2/DRD3/DRD4 (relation type not given).
  DRD1 activates 129199427 [GNAQ].
  DRD2/DRD3/DRD4 activates GNB5 group.
  GNB5 group inhibits ADCY5.
  GNAL/GNAS activates ADCY5.
  ADCY5 is linked to PRKACB via 3',5'-Cyclic AMP.
  Dopamine is linked to SLC18A1/SLC18A2 (relation type not given).
  AGRP inhibits MC3R/MC4R.
  POMC activates OPRD1/OPRK1/OPRM1.
  OPRD1/OPRK1/OPRM1 activates GNB5 group.
  TAC1 activates TACR1.
  TACR1 activates GNA11/129199427 [GNAQ].
  Serotonin is linked to HTR2A/HTR2B/HTR2C, HTR6/HTR7/129205979 [HTR7], HTR1D group (HTR1D, HTR1A, HTR1E, HTR1B, HTR1F, HTR5A, 129208161 [HTR5]), 129196245 [HTR3] and SLC6A4/129213750 [SLC6A4] (relation type not given).
  HTR1D group activates GNB5 group.
  HTR6/HTR7/129205979 [HTR7] activates GNAS.
  HTR2A/HTR2B/HTR2C activates GNA11/129199427 [GNAQ].
  Sodium cation is linked to 129196245 [HTR3] (relation type not given).
  Serotonin is linked to SLC18A1/SLC18A2 (relation type not given).

Genes
  CHAT (129209021): choline O-acetyltransferase [K00623; EC 2.3.1.6]
  ACHE (129197962): acetylcholinesterase [K01049; EC 3.1.1.7]
  PRKCA (129214644): classical protein kinase C alpha type [K02677; EC 2.7.11.13]
  CHRM2 (129215579): muscarinic acetylcholine receptor M2 [K04130]
  CHRM3 (129205318): muscarinic acetylcholine receptor M3 [K04131]
  CHRM4 (129206985): muscarinic acetylcholine receptor M4 [K04132]
  CHRM5 (129206631): muscarinic acetylcholine receptor M5 [K04133]
  ADRA1A (129196731): adrenergic receptor alpha-1A [K04135]
  ADRA1B (129212920): adrenergic receptor alpha-1B [K04136]
  ADRA1D (129206407): adrenergic receptor alpha-1D [K04137]
  ADRA2A (129209035): adrenergic receptor alpha-2A [K04138]
  ADRA2B (129196684): adrenergic receptor alpha-2B [K04139]
  ADRA2C (129206361): adrenergic receptor alpha-2C [K04140]
  ADRB1 (129209045): adrenergic receptor beta-1 [K04141]
  ADRB2 (129212692): adrenergic receptor beta-2 [K04142]
  DRD1 (129212640): dopamine receptor D1 [K04144]
  DRD2 (129196130): dopamine receptor D2 [K04145]
  DRD3 (129196926): dopamine receptor D3 [K04146]
  DRD4 (129206994): dopamine receptor D4 [K04147]
  HRH1 (129211272): histamine receptor H1 [K04149]
  129206128: histamine receptor H2 [K04150]
  HRH2 (129212927): histamine receptor H2 [K04150]
  129212351: histamine H3 receptor-like [K04151]
  HTR1D (129195840): 5-hydroxytryptamine receptor 1 [K04153]
  HTR1A (129199174): 5-hydroxytryptamine receptor 1 [K04153]
  HTR1E (129204489): 5-hydroxytryptamine receptor 1 [K04153]
  HTR1B (129204994): 5-hydroxytryptamine receptor 1 [K04153]
  HTR1F (129212632): 5-hydroxytryptamine receptor 1 [K04153]
  HTR2A (129200530): 5-hydroxytryptamine receptor 2 [K04157]
  HTR2B (129209782): 5-hydroxytryptamine receptor 2 [K04157]
  HTR2C (129211835): 5-hydroxytryptamine receptor 2 [K04157]
  HTR5A (129203809): 5-hydroxytryptamine receptor 5 [K04161]
  129208161: 5-hydroxytryptamine receptor 5 [K04161]
  HTR6 (129215881): 5-hydroxytryptamine receptor 6 [K04162]
  129205979: 5-hydroxytryptamine receptor 7 [K04163]
  HTR7 (129208709): 5-hydroxytryptamine receptor 7 [K04163]
  MC3R (129214153): melanocortin 3 receptor [K04201]
  MC4R (129202927): melanocortin 4 receptor [K04202]
  OPRD1 (129195831): delta-type opioid receptor [K04213]
  OPRK1 (129202711): kappa-type opioid receptor [K04214]
  OPRM1 (129205157): mu-type opioid receptor [K04215]
  TACR1 (129196649): tachykinin receptor 1 [K04222]
  ADORA1 (129196426): adenosine receptor A1 [K04265]
  ADORA2A (129213824): adenosine receptor A2a [K04266]
  ADORA2B (129215173): adenosine receptor A2b [K04267]
  P2RY2 (129197992): P2Y purinoceptor 2 [K04269]
  P2RY1 (129210171): P2Y purinoceptor 1 [K04270]
  129211912: P2Y purinoceptor 1 [K04270]
  P2RY4 (129211943): P2Y purinoceptor 4 [K04271]
  P2RY12 (129209767): P2Y purinoceptor 12 [K04298]
  PRKACB (129209261): protein kinase A [K04345; EC 2.7.11.11]
  GNG12 (129209592): guanine nucleotide-binding protein G(I)/G(S)/G(O) subunit gamma-12 [K04347]
  GNAO1 (129212136): guanine nucleotide-binding protein G(o) subunit alpha isoform X1 [K04534]
  GNB1 (129215955): guanine nucleotide-binding protein G(I)/G(S)/G(T) subunit beta-1 [K04536]
  GNB5 (129210661): guanine nucleotide-binding protein subunit beta-5 [K04539]
  GNG4 (129204693): guanine nucleotide-binding protein G(I)/G(S)/G(O) subunit gamma-4 [K04541]
  GNG5 (129209181): guanine nucleotide-binding protein G(I)/G(S)/G(O) subunit gamma-5 [K04542]
  GNG7 (129197164): guanine nucleotide-binding protein G(I)/G(S)/G(O) subunit gamma-7 [K04543]
  GNG10 (129199088): guanine nucleotide-binding protein G(I)/G(S)/G(O) subunit gamma-10 [K04545]
  129202060: guanine nucleotide-binding protein G(I)/G(S)/G(O) subunit gamma-11 [K04546]
  GNGT2 (129195686): guanine nucleotide-binding protein G(I)/G(S)/G(O) subunit gamma-T2 [K04549]
  GRM5 (129209867): metabotropic glutamate receptor 5 [K04604]
  GRM2 (129211210): metabotropic glutamate receptor 2 [K04605]
  GRM3 (129200756): metabotropic glutamate receptor 3 [K04606]
  GRM4 (129196506): metabotropic glutamate receptor 4 [K04607]
  129201141: metabotropic glutamate receptor 6 [K04608]
  GRM7 (129211556): metabotropic glutamate receptor 7 [K04609]
  GRM8 (129206857): metabotropic glutamate receptor 8 [K04610]
  GABBR1 (129198291): gamma-aminobutyric acid type B receptor [K04615]
  GABBR2 (129203318): gamma-aminobutyric acid type B receptor [K04615]
  GNAI3 (129196324): guanine nucleotide-binding protein G(i) subunit alpha [K04630]
  GNAI1 (129207511): guanine nucleotide-binding protein G(i) subunit alpha [K04630]
  GNAI2 (129211352): guanine nucleotide-binding protein G(i) subunit alpha [K04630]
  GNAS (129214043): guanine nucleotide-binding protein G(s) subunit alpha [K04632]
  GNAL (129203191): guanine nucleotide-binding protein G(olf) subunit alpha [K04633]
  129199427: guanine nucleotide-binding protein G(q) subunit alpha [K04634]
  GNA11 (129197434): guanine nucleotide-binding protein subunit alpha-11 [K04635]
  CHRNA3 (129210760): nicotinic acetylcholine receptor alpha-3 [K04805]
  CHRNA4 (129214136): nicotinic acetylcholine receptor alpha-4 [K04806]
  CHRNA6 (129199737): nicotinic acetylcholine receptor alpha-6 [K04808]
  129199621: nicotinic acetylcholine receptor alpha-7 [K04809]
  CHRNA7 (129210814): nicotinic acetylcholine receptor alpha-7 [K04809]
  CHRNB2 (129197648): nicotinic acetylcholine receptor beta-2 [K04813]
  CHRNB4 (129210761): nicotinic acetylcholine receptor beta-4 [K04815]
  129196245: 5-hydroxytryptamine receptor 3A-like isoform X1 [K04819]
  SLC6A2 (129212416): solute carrier family 6 (neurotransmitter transporter, noradrenalin) member 2 [K05035]
  129213750: solute carrier family 6 (neurotransmitter transporter, serotonin) member 4 [K05037]
  SLC6A4 (129214973): solute carrier family 6 (neurotransmitter transporter, serotonin) member 4 [K05037]
  SLC6A5 (129206721): solute carrier family 6 (neurotransmitter transporter, glycine) member 5/9 [K05038]
  SLC6A9 (129209152): solute carrier family 6 (neurotransmitter transporter, glycine) member 5/9 [K05038]
  SLC6A11 (129211269): solute carrier family 6 (neurotransmitter transporter, GABA) member 11 [K05044]
  SLC6A12 (129214489): solute carrier family 6 (neurotransmitter transporter, betaine/GABA) member 12 [K05045]
  129203222: solute carrier family 6 (neurotransmitter transporter, GABA) member 13 [K05046]
  GABRA5 (129199240): gamma-aminobutyric acid receptor subunit alpha [K05175]
  GABRA4 (129206274): gamma-aminobutyric acid receptor subunit alpha [K05175]
  GABRA2 (129206312): gamma-aminobutyric acid receptor subunit alpha [K05175]
  GABRA3 (129211745): gamma-aminobutyric acid receptor subunit alpha [K05175]
  GABRA1 (129212910): gamma-aminobutyric acid receptor subunit alpha [K05175]
  GABRA6 (129212911): gamma-aminobutyric acid receptor subunit alpha [K05175]
  GABRB3 (129199235): gamma-aminobutyric acid receptor subunit beta [K05181]
  GABRB1 (129205525): gamma-aminobutyric acid receptor subunit beta [K05181]
  GABRB2 (129212914): gamma-aminobutyric acid receptor subunit beta [K05181]
  GABRD (129215951): gamma-aminobutyric acid receptor subunit delta [K05184]
  GABRG3 (129201543): gamma-aminobutyric acid receptor subunit gamma [K05186]
  GABRG1 (129206363): gamma-aminobutyric acid receptor subunit gamma [K05186]
  GABRG2 (129212954): gamma-aminobutyric acid receptor subunit gamma [K05186]
  129208854: gamma-aminobutyric acid receptor subunit pi [K05189]
  GABRP (129212753): gamma-aminobutyric acid receptor subunit pi [K05189]
  129200313: gamma-aminobutyric acid receptor subunit rho [K05190]
  GABRR3 (129201376): gamma-aminobutyric acid receptor subunit rho [K05190]
  GABRR1 (129203929): gamma-aminobutyric acid receptor subunit rho [K05190]
  GABRR2 (129203930): gamma-aminobutyric acid receptor subunit rho [K05190]
  GABRQ (129211744): gamma-aminobutyric acid receptor subunit theta [K05192]
  GLRA1 (129212769): glycine receptor alpha-1 [K05193]
  GLRA3 (129205769): glycine receptor alpha-3 [K05195]
  GRIA1 (129212760): glutamate receptor 1 [K05197]
  GRIA2 (129205843): glutamate receptor 2 [K05198]
  GRIA3 (129211668): glutamate receptor 3 [K05199]
  GRIA4 (129210658): glutamate receptor 4 [K05200]
  GRIK1 (129197548): glutamate receptor, ionotropic kainate 1 [K05201]
  GRIK2 (129205100): glutamate receptor, ionotropic kainate 2 [K05202]
  GRIK3 (129195800): glutamate receptor, ionotropic kainate 3 [K05203]
  GRIK4 (129196140): glutamate receptor, ionotropic kainate 4 [K05204]
  GRIN1 (129215590): glutamate receptor ionotropic, NMDA 1 [K05208]
  GRIN2A (129213427): glutamate receptor ionotropic, NMDA 2A [K05209]
  GRIN2C (129214598): glutamate receptor ionotropic, NMDA 2C [K05211]
  GRIN3A (129199360): glutamate receptor ionotropic, NMDA 3A [K05213]
  GRIN3B (129197261): glutamate receptor ionotropic, NMDA 3B [K05214]
  P2RX3 (129207699): P2X purinoceptor 3 [K05217]
  129213685: P2X purinoceptor 4 [K05218]
  P2RX5 (129215162): P2X purinoceptor 5 [K05219]
  P2RX6 (129213870): P2X purinoceptor 6 [K05221]
  POMC (129204706): proopiomelanocortin [K05228]
  AGRP (129212369): agouti related protein [K05231]
  TAC1 (129203074): tachykinin 1 [K05239]
  SLC1A2 (129207054): solute carrier family 1 (glial high affinity glutamate transporter), member 2 [K05613]
  SLC1A3 (129199799): solute carrier family 1 (glial high affinity glutamate transporter), member 3 [K05614]
  129197120: solute carrier family 1 (high affinity glutamate/aspartate transporter), member 6 [K05617]
  129197227: solute carrier family 1 (glutamate transporter), member 7 [K05618]
  SLC1A7 (129209729): solute carrier family 1 (glutamate transporter), member 7 [K05618]
  PLCB1 (129204454): phosphatidylinositol phospholipase C, beta [K05858; EC 3.1.4.11]
  PLCB4 (129204968): phosphatidylinositol phospholipase C, beta [K05858; EC 3.1.4.11]
  PLCB2 (129206718): phosphatidylinositol phospholipase C, beta [K05858; EC 3.1.4.11]
  ADCY1 (129202157): adenylate cyclase 1 [K08041; EC 4.6.1.1]
  ADCY2 (129203197): adenylate cyclase 2 [K08042; EC 4.6.1.1]
  ADCY3 (129204854): adenylate cyclase 3 [K08043; EC 4.6.1.1]
  ADCY5 (129208048): adenylate cyclase 5 [K08045; EC 4.6.1.1]
  ADCY6 (129197977): adenylate cyclase 6 [K08046; EC 4.6.1.1]
  ADCY7 (129212163): adenylate cyclase 7 [K08047; EC 4.6.1.1]
  ADCY8 (129203069): adenylate cyclase 8 [K08048; EC 4.6.1.1]
  ADCY9 (129213499): adenylate cyclase 9 [K08049; EC 4.6.1.1]
  SLC18A1 (129196695): MFS transporter, DHA1 family, solute carrier family 18 (vesicular amine transporter), member A1/2 [K08155]
  SLC18A2 (129209028): MFS transporter, DHA1 family, solute carrier family 18 (vesicular amine transporter), member A1/2 [K08155]
  P2RY13 (129209769): P2Y purinoceptor 13 [K08388]
  SLC17A6 (129207478): MFS transporter, ACS family, solute carrier family 17 (sodium-dependent inorganic phosphate cotransporter), member 6/7/8 [K12302]
  SLC17A8 (129213538): MFS transporter, ACS family, solute carrier family 17 (sodium-dependent inorganic phosphate cotransporter), member 6/7/8 [K12302]
  SLC5A7 (129208195): solute carrier family 5 (high affinity choline transporter), member 7 [K14387]
  SLC18A3 (129208799): MFS transporter, DHA1 family, solute carrier family 18 (vesicular acetylcholine transporter), member A3 [K14636]
  129204085: solute carrier family 32 (vesicular inhibitory amino acid transporter) [K15015]
  SLC32A1 (129214176): solute carrier family 32 (vesicular inhibitory amino acid transporter) [K15015]
  PRKCB (129213179): classical protein kinase C beta type [K19662; EC 2.7.11.13]
